Carbohydrates and related molecules in Herbaspirillum rhizosphaerae UMS 37
Subsystem of EMBL GEMs Herbaspirillum rhizosphaerae UMS 37, a genome-scale metabolic model of Herbaspirillum rhizosphaerae UMS 37. It holds 10 reactions and 6 genes.
The model file names no subsystems; reactions are grouped by the subsystem or pathway that their identifiers have in BiGG, VMH, KEGG or MetaCyc, so a group may be only a fragment of its pathway.

- H2O + Nicotinamide adenine dinucleotide + Propanal -> 2 H+ + Nicotinamide adenine dinucleotide - reduced + Propionate (n-C3:0) in the cytosol. Aldehyde dehydrogenase  propanal  NAD, encoded by WP_050477628.1.
- H2O + Nicotinamide adenine dinucleotide + Aminoacetaldehyde -> Glycine + H+ + Nicotinamide adenine dinucleotide - reduced in the cytosol. Aldehyde dehydrogenase  aminoacetaldehyde  NAD, encoded by WP_050477628.1.
- H2O + Nicotinamide adenine dinucleotide + Hexanal -> 2 H+ + Hexanoate (n-C6:0) + Nicotinamide adenine dinucleotide - reduced in the cytosol. Aldehyde dehydrogenase  hexanal  NAD (EC 1.2.1.3, 1.2.1.36, 1.2.1.48), encoded by WP_050477628.1.
- H2O + Formamide -> Formate + Ammonium in the cytosol. FORAMD (EC 3.5.1.49), encoded by WP_050477001.1.
- D Galactarate -> H2O + 5 Dehydro 4 deoxy D glucarate in the cytosol. Galactarate dehydratase (EC 4.2.1.42), encoded by WP_050475996.1.
- 5 Dehydro 4 deoxy D glucarate -> Pyruvate + 2 Hydroxy 3 oxopropanoate in the cytosol. 5 dehydro 4 deoxyglucarate aldolase (EC 4.1.2.20), no gene assigned.
- (R)-Glycerate + Nicotinamide adenine dinucleotide <-> H+ + Nicotinamide adenine dinucleotide - reduced + 2 Hydroxy 3 oxopropanoate in the cytosol. 2 hydroxy 3 oxopropionate reductase  NAD (EC 1.1.1, 1.1.1.60), encoded by WP_050475636.1.
- D-Glucarate -> H2O + 5 Dehydro 4 deoxy D glucarate in the cytosol. Glucarate dehydratase (EC 4.2.1.40), encoded by WP_050479182.1.
- ATP + D Gluconate -> 6-Phospho-D-gluconate + ADP + H+ in the cytosol. Gluconokinase (EC 2.7.1.12), encoded by WP_050477975.1.
- ATP + 2-Inosose -> ADP + Dihydroxyacetone phosphate + 2 H+ + Malonate semialdehyde in the cytosol. Inositol catabolic reactions  lumped, no gene assigned.

Genes: WP_050477628.1, WP_050477001.1, WP_050475996.1, WP_050479182.1, WP_050477975.1, WP_050475636.1